Pentose and glucuronate interconversion in Winogradskyella eximia

Class: Carbohydrate metabolism. Proteins placed by automatic annotation (unreviewed entries).

Member: glucuronate isomerase (EC 5.3.1.12). Genes: uxaC (DFQ10_101557, A0A3D9HC49)
  D-glucuronate = D-fructuronate [RHEA:13049]
  aldehydo-D-galacturonate = keto-D-tagaturonate [RHEA:27702]
Member: mannonate dehydratase (EC 4.2.1.8). Genes: uxuA (DFQ10_101530, A0A3D9HCM3)
  D-mannonate = 2-dehydro-3-deoxy-D-gluconate + H2O [RHEA:20097]
